Aminoacyl-tRNA biosynthesis in Pelotomaculum thermopropionicum (strain DSM 13744 / JCM 10971 / SI)
Subsystem of Path2Models BMID000000141102, a genome-scale metabolic model of Pelotomaculum thermopropionicum (strain DSM 13744 / JCM 10971 / SI). It holds 26 reactions and 28 genes.
The model assigns no subsystems; reactions are grouped by the KEGG pathway of their KEGG reaction, so a group may be only a fragment of its pathway. Arrows are two-way because the pipeline did not curate directions.

- H(+) + phosphate + L-selenocysteinyl-tRNA(Sec) ⇌ selenophosphate + L-seryl-tRNA(Sec) in the intracellular. selenophosphate:L-seryl-tRNASec selenium transferase (EC 2.9.1.1), encoded by PTH_1428.
- H(+) + ATP + L-serine + tRNA(Sec) ⇌ diphosphate(3-) + AMP + L-seryl-tRNA(Sec) in the intracellular. L-serine:tRNASec ligase (AMP-forming) (EC 6.1.1.11), encoded by PTH_0013.
- H(+) + diphosphate(3-) + AMP + L-isoleucyl-tRNA(Ile) ⇌ L-isoleucine zwitterion + ATP + tRNA(Ile) in the intracellular. L-Isoleucine:tRNA(Ile) ligase (AMP-forming) (EC 6.1.1.5), encoded by PTH_1820.
- H(+) + diphosphate(3-) + AMP + Asn-tRNA(Asn) ⇌ L-asparagine zwitterion + ATP + tRNA(Asn) in the intracellular. L-Asparagine:tRNA(Asn) ligase (AMP-forming) (EC 6.1.1.22), encoded by PTH_1420.
- H(+) + diphosphate(3-) + AMP + L-histidyl-tRNA(His) ⇌ L-histidine zwitterion + ATP + tRNA(His) in the intracellular. L-Histidine:tRNA(His) ligase (AMP-forming) (EC 6.1.1.21), encoded by PTH_1048.
- H(+) + diphosphate(3-) + AMP + L-phenylalanyl-tRNA(Phe) ⇌ ATP + tRNA(Phe) + L-phenylalanine in the intracellular. L-Phenylalanine:tRNA(Ala) ligase (AMP-forming) (EC 6.1.1.20), encoded by PTH_1949 or PTH_1950.
- 2 H(+) + diphosphate(3-) + AMP + Arg-tRNA(Arg) ⇌ ATP + L-argininium(1+) + tRNA(Arg) in the intracellular. L-Arginine:tRNA(Arg) ligase (AMP-forming) (EC 6.1.1.19), encoded by PTH_2844.
- H(+) + diphosphate(3-) + AMP + Gln-tRNA(Gln) ⇌ ATP + L-glutamine zwitterion + tRNA(Gln) in the intracellular. L-Glutamine:tRNA(Gln) ligase (AMP-forming) (EC 6.1.1.18), encoded by PTH_2867.
- H2O + ATP + L-glutamine zwitterion + L-glutamyl-tRNA(Glu) ⇌ 2 H(+) + ADP + L-glutamate + Gln-tRNA(Gln) + phosphate in the intracellular. Glu-tRNA(Gln):L-glutamine amido-ligase(ADP-forming) (EC 6.3.5.7), encoded by PTH_2521 or PTH_2522 or PTH_2523.
- H(+) + ATP + tRNA(Gln) + L-glutamate ⇌ diphosphate(3-) + AMP + L-glutamyl-tRNA(Glu) in the intracellular. L-Glutamate:tRNA(Gln) ligase (AMP-forming) (EC 6.1.1.24), encoded by PTH_0293.
- ATP + L-glutamate + tRNA(Glu) ⇌ diphosphate(3-) + AMP + L-glutamyl-tRNA(Glu) in the intracellular. L-glutamate:tRNA(Glu) ligase (AMP-forming) (EC 6.1.1.17, 6.1.1.24), encoded by PTH_0293.
- H(+) + ATP + L-cysteine zwitterion + tRNA(Cys) ⇌ diphosphate(3-) + AMP + L-cysteinyl-tRNA(Cys) in the intracellular. L-Cysteine:tRNA(Cys) ligase (AMP-forming) (EC 6.1.1.16), encoded by PTH_0295.
- H(+) + diphosphate(3-) + AMP + glycyl-tRNA(Gly) ⇌ glycine + ATP + tRNA(Gly) in the intracellular. glycine:tRNA(Gly) ligase (AMP-forming) (EC 6.1.1.14), encoded by PTH_0899 or PTH_0900.
- ATP + L-aspartate(1-) + tRNA(Asp) ⇌ diphosphate(3-) + AMP + L-aspartyl-tRNA(Asn) in the intracellular. L-Aspartate:tRNA(Asp) ligase (AMP-forming) (EC 6.1.1.12, 6.1.1.23), encoded by PTH_1049.
- H2O + ATP + L-glutamine zwitterion + L-aspartyl-tRNA(Asn) ⇌ 2 H(+) + ADP + L-glutamate + Asn-tRNA(Asn) + phosphate in the intracellular. Asp-tRNA(Asn):L-glutamine amido-ligase (ADP-forming) (EC 6.3.5.6), encoded by PTH_2521 or PTH_2522 or PTH_2523.
- H(+) + diphosphate(3-) + AMP + L-seryl-tRNA(Ser) ⇌ ATP + L-serine + tRNA(Ser) in the intracellular. L-Serine:tRNA(Ser) ligase (AMP-forming) (EC 6.1.1.11), encoded by PTH_0013.
- H(+) + diphosphate(3-) + AMP + Met-tRNA(Met) ⇌ ATP + L-methionine zwitterion + tRNA(Met) in the intracellular. L-Methionine:tRNAMet ligase (AMP-forming) (EC 6.1.1.10), encoded by PTH_0069.
- H(+) + diphosphate(3-) + AMP + L-valyl-tRNA(Val) ⇌ L-valine zwitterion + ATP + tRNA(Val) in the intracellular. L-Valine:tRNAVal ligase (AMP-forming) (EC 6.1.1.9), encoded by PTH_0812.
- H(+) + diphosphate(3-) + AMP + Ala-tRNA(Ala) ⇌ ATP + L-alanine zwitterion + tRNA(Ala) in the intracellular. L-Alanine:tRNA(Ala) ligase (AMP-forming) (EC 6.1.1.7), encoded by PTH_1060 or PTH_1061.
- H(+) + ATP + L-lysinium(1+) + MNXM95609 ⇌ diphosphate(3-) + AMP + L-lysyl-tRNA(Lys) in the intracellular. L-Lysine:tRNALys ligase (AMP-forming) (EC 6.1.1.6), encoded by PTH_0263.
- H(+) + diphosphate(3-) + AMP + Leu-tRNA(Leu) ⇌ L-leucine zwitterion + ATP + tRNA(Leu) in the intracellular. L-Leucine:tRNA(Leu) ligase (AMP-forming) (EC 6.1.1.4), encoded by PTH_0839.
- H(+) + diphosphate(3-) + AMP + L-threonyl-tRNA(Thr) ⇌ L-threonine zwitterion + ATP + tRNA(Thr) in the intracellular. L-Threonine:tRNA(Thr) ligase (AMP-forming) (EC 6.1.1.3), encoded by PTH_1956.
- H(+) + diphosphate(3-) + AMP + L-tryptophyl-tRNA(Trp) ⇌ ATP + tRNA(Trp) + L-tryptophan zwitterion in the intracellular. L-Tryptophan -tRNA(Trp) ligase (AMP-forming) (EC 6.1.1.2), encoded by PTH_1238.
- H(+) + diphosphate(3-) + AMP + L-tyrosyl-tRNA(Tyr) ⇌ ATP + L-tyrosine zwitterion + tRNA(Tyr) in the intracellular. L-Tyrosine:tRNA(Tyr) ligase (AMP-forming) (EC 6.1.1.1), encoded by PTH_1020.
- H(+) + diphosphate(3-) + AMP + L-prolyl-tRNA(Pro) ⇌ L-proline + ATP + tRNA(Pro) in the intracellular. L-proline:tRNA(Pro) ligase (AMP-forming) (EC 6.1.1.15), encoded by PTH_1263.
- (6S)-5,6,7,8-tetrahydrofolate + N-formylmethionyl-tRNA(fMet) ⇌ 10-formyltetrahydrofolate(2-) + Met-tRNA(Met) in the intracellular. 10-Formyltetrahydrofolate:L-methionyl-tRNA N-formyltransferase (EC 2.1.2.9), encoded by PTH_1790.

Genes: PTH_1428, PTH_1790, PTH_1820, PTH_1420, PTH_1048, PTH_1949, PTH_1950, PTH_2844, PTH_2867, PTH_0295, PTH_0899, PTH_0900, PTH_1049, PTH_0013, PTH_0069, PTH_0812, PTH_1060, PTH_1061, PTH_0263, PTH_0839, PTH_1956, PTH_1238, PTH_1020, PTH_1263, PTH_2521, PTH_2522, PTH_2523, PTH_0293